MapMan bin: Chromatin organisation > histone chaperone activities > HIRA histone chaperone complex > component HIRA
Species: Lolium perenne
Database: MapMan bin assignment (PLAZA 5.0)
Identifier: 12.2.3.1
Parent bin: Chromatin organisation > histone chaperone activities > HIRA histone chaperone complex

Genes assigned to this bin (1):
- V3.Lp_chr5_0G18822
